Organism: Psychrobacter luti. Proteins placed by automatic annotation (unreviewed entries).

Member: anhydro-N-acetylmuramic acid kinase (EC 2.7.1.170). Genes: anmK (FHS24_002471, A0A839THS0)
  1,6-anhydro-N-acetyl-beta-muramate + ATP + H2O = N-acetyl-D-muramate 6-phosphate + ADP + H(+) [RHEA:24952]
Member: UDP-N-acetylmuramate L-alanyl-gamma-D-glutamyl-meso-2,6-diaminoheptanedioate ligase (EC 6.3.2.45). Genes: mpl (FHS24_000997, A0A839TDJ8)
  UDP-N-acetyl-alpha-D-muramate + L-alanyl-gamma-D-glutamyl-meso-2,6-diaminopimelate + ATP = UDP-N-acetyl-alpha-D-muramoyl-L-alanyl-gamma-D-glutamyl-meso-2,6-diaminopimelate + ADP + phosphate + H(+) [RHEA:29563]
Other members. Genes: nagZ (FHS24_001279, A0A839TC77)

Pathway: peptidoglycan recycling (cell wall biogenesis) in Psychrobacter luti.
